Gut microbiome atlas model msp_0885: Glutathione metabolism
Organism: unclassified Roseburia (metagenomic species pangenome msp_0885)
4 reactions.
The model file names no subsystems; reactions are grouped by the subsystem or pathway that their identifiers have in BiGG, VMH, KEGG or MetaCyc, so a group may be only a fragment of its pathway.

1. Isocitrate:NADP+ oxidoreductase (decarboxylating), EC 1.1.1.42
   NADP + Isocitrate -> NADPH + CO2 + 2-Oxoglutarate  (cytosol)

2. glutathione hydralase (periplasmic), EC 2.3.2.2, 3.4.11.4
   H2O + GSH <-> L-Glutamate + Cys-Gly  (cytosol)

3. L-Glutamate:L-cysteine gamma-ligase (ADP-forming), EC 6.3.2.2
   ATP + L-Glutamate + L-Cysteine -> ADP + Phosphate + H+ + gamma-Glutamylcysteine  (cytosol)

4. membrane alanyl aminopeptidase, EC 3.4.11.2, 3.4.11.1, 3.4.11.23, 3.4.13.3
   H2O + Cys-Gly <-> Glycine + L-Cysteine  (cytosol)